Organism: Steinernema carpocapsae. Proteins placed by automatic annotation (unreviewed entries).

Member: 3-hydroxyisobutyrate dehydrogenase (EC 1.1.1.31). Genes: L596_024553 (A0A4U5MH30)
  3-hydroxy-2-methylpropanoate + NAD(+) = 2-methyl-3-oxopropanoate + NADH + H(+) [RHEA:17681]
Member: 3-hydroxyisobutyryl-CoA hydrolase (EC 3.1.2.4). Genes: L596_024256 (A0A4U5MG66)
  3-hydroxy-2-methylpropanoyl-CoA + H2O = 3-hydroxy-2-methylpropanoate + CoA + H(+) [RHEA:20888]

Pathway: L-valine degradation (amino-acid degradation) in Steinernema carpocapsae.
